Pyridoxal 5'-phosphate salvage in Rhodococcus coprophilus

Class: Cofactor metabolism. Proteins placed by automatic annotation (unreviewed entries).

Sub-pathway: pyridoxal 5'-phosphate from pyridoxine 5'-phosphate
Step 1 of 1: pyridoxal 5'-phosphate synthase (EC 1.4.3.5). Genes: pdxH_2 (NCTC10994_01802, A0A2X4U6R0)
  pyridoxine 5'-phosphate + O2 = pyridoxal 5'-phosphate + H2O2 [RHEA:15149]
  pyridoxamine 5'-phosphate + O2 + H2O = pyridoxal 5'-phosphate + H2O2 + NH4(+) [RHEA:15817]
